# Xylene degradation - Pseudoxanthomonas daejeonensis
KEGG pathway pdd00622
Organism: Pseudoxanthomonas daejeonensis (Prokaryotes > Bacteria > other Gammaproteobacteria > Pseudoxanthomonas)
Projected from a reference pathway through KEGG orthologs, so not all of it need apply to this organism.
Only part of this genome's gene assignments is listed here.
Class: Metabolism > Xenobiotics biodegradation and metabolism

[Reactions]
- 2-Hydroxy-2,4-pentadienoate => 4-Hydroxy-2-oxopentanoate. 2-Hydroxy-2,4-pentadienoate + H2O <=> 4-Hydroxy-2-oxopentanoate (R02601, EC 4.2.1.80). Catalysed by 2-keto-4-pentenoate hydratase: MNQ95_06485.
